Penicillin and cephalosporin biosynthesis - Mycobacterium canettii CIPT 140070017
KEGG pathway mcz00311
Organism: Mycobacterium canettii CIPT 140070017 (Prokaryotes > Bacteria > Actinomycetota > Mycobacterium)
Genes are placed on KEGG's reference pathway by orthology. The organism may not use every step.
Class: Metabolism > Biosynthesis of other secondary metabolites

## Reactions
- Cephalosporin C => (7R)-7-(5-Carboxy-5-oxopentanoyl)aminocephalosporinate. Cephalosporin C + H2O + Oxygen <=> (7R)-7-(5-Carboxy-5-oxopentanoyl)aminocephalosporinate + Ammonia + Hydrogen peroxide (R07400, EC 1.4.3.3). Catalysed by D-amino-acid oxidase: aao (BN45_50176).
- Penicillin => Penicilloic acid. Penicillin + H2O <=> Penicilloic acid (R06363, EC 3.5.2.6). Catalysed by beta-lactamase class A: blaC (BN45_50375).
